Organism: Olea europaea
Source: MapMan bin assignment (PLAZA 5.0)

Precursor exporter (1):
Oeu005470.2

MapMan bin: Cell wall organisation > sporopollenin > export
Identifier: 21.8.2
Parent bin: Cell wall organisation > sporopollenin
Child terms with annotated genes: Cell wall organisation > sporopollenin > export > sporopollenin precursor exporter (1)
